A KEGG organism pathway
Organism: Nocardioides pymetrozini R1-1
Projected from a reference pathway through KEGG orthologs, so not all of it need apply to this organism.
Only part of this genome's gene assignments is listed here.

[Reactions]
* Selenate => Adenylyl selenate. ATP + Selenate <=> Diphosphate + Adenylyl selenate (R04929, EC 2.7.7.4). Catalysed by sulfate adenylyltransferase subunit 2: cysD (ACJ5H2_03415).

Name of this pathway: Selenocompound metabolism - Nocardioides pymetrozini R1-1
KEGG pathway npk00450
Class: Metabolism > Metabolism of other amino acids
